Organism: Afipia birgiae 34632
Category: Metabolite Pathway / Metabolic
Propagated by homology from SMP0000783

## Description
2,3-Dihydroxybenzoate is created from chorismate through isochorismate and 2,3-dihydroxy-2,3-dihydrobenzoate. The biosynthesis of 2,3-dihydroxybenzoate starts from chorismate being converted into isochorismate through isochorismate synthase entC. The N-terminal isochorismate lyase domain of EntB adds hydrogen to the pyruvate group of isochorismate to create 2,3-dihydro-2,3-dihydroxybenzoate. this latter compound to 2,3-dihydroxybenzoate is then converted by the catalyzation of EntA dehydrogenase. This compound then interacts with L-serine and ATP through the enterobactin synthase protein complex resulting in the production of enterobactin. Enterobactin is exported into the periplasmic space through the enterobactin exporter entS. Enterobactin is then exported into the environment through the outer membrane protein TolC. In the environment, enterobactin reacts with iron to produce ferric enterobactin. It is then imported into the periplasmic space through a ferric enterobactin outer membrane transport complex. Ferric enterobactin continues it's journey and enters the cytoplasm via a ferric enterobactin ABC transporter. Once inside the cytoplasm, ferric enterobactin spontaneously releases the iron ion from the enterobactin. Alternatively, it can react with water through an enterochelin esterase resulting in the release of 2,3-dihydroxybenzoylserine, Fe3+, and hydrogen ions.

## Compounds and other labels in the diagram
(2,3-Dihydroxybenzoyl)adenylic acid; (2S,3S)-2,3-dihydroxy-2,3-dihydrobenzoate; 2,3-Dihydroxybenzoic acid; 2,3-Dihydroxybenzoylserine; Adenosine diphosphate; Adenosine monophosphate; Adenosine triphosphate; Chorismate; enterobactin; Ferric enterobactin; Hydrogen Ion; isochorismate; L-Serine; NAD; NADH; Pyrophosphate; Pyruvic acid; Sodium; Water

Pathway: Biosynthesis of Siderophore Group Nonribosomal Peptides (SMP0643907)